Histidine metabolism in Clostridium carboxidivorans P7
Subsystem of EMBL GEMs Clostridium carboxidivorans P7, a genome-scale metabolic model of Clostridium carboxidivorans P7. It holds 15 reactions and 17 genes.
The model file names no subsystems; reactions are grouped by the subsystem or pathway that their identifiers have in BiGG, VMH, KEGG or MetaCyc, so a group may be only a fragment of its pathway.

1. Allantoate amidinohydrolase  reversible, EC 3.5.3.4
   Allantoate + H2O <-> (-)-Ureidoglycolate + Urea  (cytosol)
   Genes: WP_007061325.1

2. Phosphoribosylpyrophosphate synthetase, EC 2.7.6.1
   ATP + Alpha-D-Ribose 5-phosphate <-> AMP + H+ + 5-Phospho-alpha-D-ribose 1-diphosphate  (cytosol)
   Genes: WP_007059881.1 or WP_007064467.1

3. ATP phosphoribosyltransferase, EC 2.4.2.17
   ATP + 5-Phospho-alpha-D-ribose 1-diphosphate -> Diphosphate + 1-(5-Phosphoribosyl)-ATP  (cytosol)
   Genes: WP_007061413.1

4. Phosphoribosyl-ATP pyrophosphatase, EC 3.6.1.31
   H2O + 1-(5-Phosphoribosyl)-ATP -> H+ + Diphosphate + 1-(5-Phosphoribosyl)-AMP  (cytosol)
   Genes: WP_007061404.1

5. Phosphoribosyl-AMP cyclohydrolase, EC 3.5.4.19
   H2O + 1-(5-Phosphoribosyl)-AMP -> 1-(5-Phosphoribosyl)-5-[(5-phosphoribosylamino)methylideneamino]imidazole-4-carboxamide  (cytosol)
   Genes: WP_007061405.1

6. 1-(5-phosphoribosyl)-5-[(5-phosphoribosylamino)methylideneamino)imidazole-4-carboxamide isomerase, EC 5.3.1.16
   1-(5-Phosphoribosyl)-5-[(5-phosphoribosylamino)methylideneamino]imidazole-4-carboxamide <-> 5-[(5-phospho-1-deoxyribulos-1-ylamino)methylideneamino]-1-(5-phosphoribosyl)imidazole-4-carboxamide  (cytosol)
   Genes: WP_007061409.1

7. Imidazole-glycerol-3-phosphate synthase, EC 4.1.3.-
   L-Glutamine + 5-[(5-phospho-1-deoxyribulos-1-ylamino)methylideneamino]-1-(5-phosphoribosyl)imidazole-4-carboxamide -> 5-Amino-1-(5-Phospho-D-ribosyl)imidazole-4-carboxamide + D-erythro-1-(Imidazol-4-yl)glycerol 3-phosphate + L-Glutamate + H+  (cytosol)
   Genes: WP_007061406.1 and WP_007061410.1

8. Imidazoleglycerol-phosphate dehydratase, EC 4.2.1.19
   D-erythro-1-(Imidazol-4-yl)glycerol 3-phosphate -> H2O + 3-(Imidazol-4-yl)-2-oxopropyl phosphate  (cytosol)
   Genes: WP_007061411.1

9. Histidinol-phosphate transaminase, EC 2.6.1.9
   L-Glutamate + 3-(Imidazol-4-yl)-2-oxopropyl phosphate -> 2-Oxoglutarate + L-Histidinol phosphate  (cytosol)
   Genes: WP_048029773.1

10. Histidinol-phosphatase, EC 3.1.3.15
   H2O + L-Histidinol phosphate -> L-Histidinol + Phosphate  (cytosol)
   Genes: WP_007063748.1

11. Histidinol dehydrogenase, EC 1.1.1.23
   H2O + L-Histidinol + 2 NAD+ -> 3 H+ + L-Histidine + 2 NADH  (cytosol)
   Genes: WP_007061412.1

12. Histidase r, EC 4.3.1.3
   L-Histidine -> Ammonium + Urocanate  (cytosol)
   Genes: WP_007059230.1

13. Urocanase, EC 4.2.1.49
   H2O + Urocanate -> 4-Imidazolone-5-propanoate  (cytosol)
   Genes: WP_007065123.1

14. Imidazolonepropionase, EC 3.5.2.7
   H2O + 4-Imidazolone-5-propanoate -> H+ + N-Formimidoyl-L-glutamate  (cytosol)
   Genes: WP_007059232.1

15. Formimidoylglutamase, EC 3.5.3.8
   H+ + H2O + N-Formimidoyl-L-glutamate -> L-Glutamate + Formamide  (cytosol)
   Genes: WP_007061362.1

Genes: WP_007061325.1, WP_007061413.1, WP_007061362.1, WP_007059230.1, WP_007061412.1, WP_007063748.1, WP_048029773.1, WP_007061406.1, WP_007061410.1, WP_007061411.1, WP_007059232.1, WP_007061405.1, WP_007061404.1, WP_007061409.1, WP_007059881.1, WP_007064467.1, WP_007065123.1